Organism: Ceratocystis fimbriata CBS 114723. Proteins placed by automatic annotation (unreviewed entries).

Sub-pathway: myo-inositol from D-glucose 6-phosphate
Step 1 of 2: inositol-3-phosphate synthase (EC 5.5.1.4). Genes: isyna1-b (CFIMG_006354RA, A0A2C5WW45)
  D-glucose 6-phosphate = 1D-myo-inositol 3-phosphate [RHEA:10716]
Step 2 of 2: inositol-phosphate phosphatase (EC 3.1.3.25). Genes: INM2 (CFIMG_003424RA, A0A2C5WYA6), qa-x (CFIMG_000439RA, A0A2C5XM50)
  a myo-inositol phosphate + H2O = myo-inositol + phosphate [RHEA:24056]

Pathway: myo-inositol biosynthesis (polyol metabolism) in Ceratocystis fimbriata CBS 114723.
